Organism: Brassica oleracea var. capitata
Source: Boleracea_capitataCyc enzyme list, placed on PMN pathways by enzyme name (computationally predicted pathway/genome database)

Reaction steps:
1. a tetrahydrofolate + ATP + formate <=> an N10-formyltetrahydrofolate + ADP + phosphate (EC 6.3.4.3)
   enzyme: formate:tetrahydropteroylpolyglutamate ligase, encoded by Bol010150
2. an N10-formyltetrahydrofolate + L-glutamate + ATP => an N10-formyltetrahydrofolate + ADP + phosphate (EC 6.3.2.17)
   enzyme: 10-formyl-tetrahydrofolylpolyglutamate synthetase, encoded by Bol045425, Bol015433, Bol043988, Bol024494, Bol034871, Bol023113, Bol023111
3. L-serine + a tetrahydrofolate <=> glycine + a 5,10-methylenetetrahydrofolate + H2O (EC 2.1.2.1)
   enzyme: 5,10-methylenetetrahydrofolate:glycine hydroxymethyltransferase, encoded by Bol017903, Bol033425, Bol032744, Bol017487, Bol009704, Bol018587, Bol016141, Bol028878
4. a 5,10-methylenetetrahydrofolate + L-glutamate + ATP => a 5,10-methylenetetrahydrofolate + ADP + phosphate (EC 6.3.2.17)
   no enzyme is linked to this step in the database
5. a tetrahydrofolate + L-glutamate + ATP => a tetrahydrofolate + ADP + phosphate (EC 6.3.2.17)
   enzyme: folylpoly-alpha-glutamate synthetase, encoded by Bol045425, Bol015433, Bol043988, Bol024494, Bol034871, Bol023113, Bol023111

Genes (16): Bol010150, Bol045425, Bol015433, Bol043988, Bol024494, Bol034871, Bol023113, Bol023111, Bol017903, Bol033425, Bol032744, Bol017487, Bol009704, Bol018587, Bol016141, Bol028878

The pathway described above is: folate polyglutamylation

Identifier: PWY-2161
Pathway class: Folate Biosynthesis
Evidence in the reference record: experimental

Summary (from the reference record of this pathway):
General background: Folates act as carriers of one-carbon units in bacterial, mammalian and plant tissues and have been found central to the biosynthesis of various elemental compounds, including glycine, methionine, formylmethionine, thymidylate, pantothenate and purine nucleotides [PMID 11337394]. Polyglutamylation of folates up to seven glutamates appears to be crucial since the turnover rate of those compounds is markedly increased [PMID 9190084] and meets the high demands for folates as observed in plants [PMID 11960743]. The turnover of polyglutamylated folates is realized in various pathways (see folate polyglutamylation II) ensuring the recycling and interconversion of those at high costs produced metabolites. The broad variety of folates biosynthesized in tetrahydrofolate biosynthesis II or folate transformations II form the substrates for the polyglutamylation (this pathway) and the pathway transforming the various folate species (see folate transformations I). About the pathway: Polyglutamylation probably takes place after the reduction step of dihydrofoalate to tetrahydrofolate inclusive the subsequent conversion of related derivatives. The addition of glutamate residues to folate occurs via γ-carboxy-links that represent a specific bond which cannot be cleaved by peptidases or proteases specific for α-carboxyl-linked peptide bonds and require the catalytic specificity of gamma-glutamyl hydrolase. The serine hydroxymethyltransferase converts 5,10-methylene-THF to tetrahydrofolate and possesses also a second catalytic activity converting 5,10-methenyl-tetrahydrofolate to 5-formyl-tetrahydrofolate in the presence of glycine [PMID 2201683] [PMID 1536856]. In the next reaction(s) folylpolyglutamate synthase catalyzes the stepwise formation of polyglutamates from various folates [PMID 11752472] which range from terahydrofolate polyglutamates over N10formyl-tetrahydrofolates to 5,10-methylene-tetrahydrofolates. The intermediary step of the reversible formation of N10formyl-tetrahydrofolate from tetrahydrofolate is carried out by formate-tetrahydrofolate ligase (syn. 10-formyl-THF synthetase) which has been demonstrated to possess a monofunctional activity in plants in contrast to the trifunctional complex in other eucaryotes [PMID 1644815] [PMID 12668769].
